RNA processing > pre-mRNA splicing > spliceosome assembly and disassembly > RNA helicase activities > RNA helicase (Prp16)
Trochodendron aralioides, MapMan bin assignment (PLAZA 5.0)

Identifier: 16.2.7.1.6
Parent bin: RNA processing > pre-mRNA splicing > spliceosome assembly and disassembly > RNA helicase activities

Genes assigned to this bin (1):
- TAR622G0398
